# Secondary metabolism > terpenoids > mevalonate pathway > mevalonate kinase

Organism: Spirodela polyrhiza
Source: MapMan bin assignment (PLAZA 5.0)

Genes assigned to this bin (2):
- Spipo22G0007400
- Spipo18G0026000

Identifier: 9.1.1.4
Parent bin: Secondary metabolism > terpenoids > mevalonate pathway
